Transport, extracellular in Stenotrophomonas pictorum JCM 9942
Subsystem of EMBL GEMs Stenotrophomonas pictorum JCM 9942, a genome-scale metabolic model of Stenotrophomonas pictorum JCM 9942. It holds 37 reactions and 15 genes.
The model file names no subsystems; reactions are grouped by the subsystem or pathway that their identifiers have in BiGG, VMH, KEGG or MetaCyc, so a group may be only a fragment of its pathway.

- 4-Aminobutanoate [extracellular space] + H+ [extracellular space] <-> 4-Aminobutanoate [cytosol] + H+ [cytosol]. 4 aminobutyrate reversible transport in via proton symport, encoded by WP_054660634.1.
- Acetaldehyde [extracellular space] <-> Acetaldehyde [cytosol]. Acetaldehyde reversible transport, spontaneous (no gene).
- L-Arginine [extracellular space] + H+ [extracellular space] -> L-Arginine [cytosol] + H+ [cytosol]. L arganine reversible transport via proton symport, encoded by WP_054658301.1 or WP_054658303.1.
- L-Arginine [extracellular space] <-> L-Arginine [cytosol]. ARGtiDF, encoded by WP_054660748.1.
- L-Aspartate [extracellular space] + 2 H+ [extracellular space] -> L-Aspartate [cytosol] + 2 H+ [cytosol]. Aspartate transport via proton symport (2 H), encoded by WP_054659707.1.
- Benzoate [extracellular space] <-> Benzoate [cytosol]. Benzoate transport (diffusion), spontaneous (no gene).
- 1,5-Diaminopentane [cytosol] + H+ [extracellular space] + L-Lysine [extracellular space] -> H+ [cytosol] + L-Lysine [cytosol] + 1,5-Diaminopentane [extracellular space]. Lysine/Cadaverine antiporter, no gene assigned.
- L-Lysine [extracellular space] <-> L-Lysine [cytosol]. LYStiDF, encoded by WP_054660748.1.
- CO2 [extracellular space] <-> CO2 [cytosol]. CO2 transporter via diffusion, spontaneous (no gene).
- Deoxyadenosine [extracellular space] + H+ [extracellular space] -> Deoxyadenosine [cytosol] + H+ [cytosol]. Deoxyadenosine transport in via proton symport, encoded by WP_054658076.1.
- Deoxycytidine [extracellular space] + H+ [extracellular space] -> Deoxycytidine [cytosol] + H+ [cytosol]. Deoxycytidine transport in via proton symport, encoded by WP_054658076.1.
- Deoxyuridine [extracellular space] + H+ [extracellular space] -> Deoxyuridine [cytosol] + H+ [cytosol]. Deoxyuridine transport in via proton symport, encoded by WP_054658076.1.
- Fumarate [extracellular space] + 2 H+ [extracellular space] -> Fumarate [cytosol] + 2 H+ [cytosol]. Fumarate transport via proton symport (2 H), encoded by WP_054659707.1.
- D-Glucosamine 6-phosphate [extracellular space] <-> D-Glucosamine 6-phosphate [cytosol]. D glucosamine 6 phosphate reversible uniport, no gene assigned.
- D-Glucose [extracellular space] + H+ [extracellular space] -> D-Glucose [cytosol] + H+ [cytosol]. D-glucose transport in via proton symport, encoded by WP_054659015.1.
- Glycolate [extracellular space] + H+ [extracellular space] <-> Glycolate [cytosol] + H+ [cytosol]. Glycolate transport via proton symport, reversible, no gene assigned.
- H2O [extracellular space] <-> H2O [cytosol]. H2O transport via diffusion, encoded by WP_083468558.1 (can also be spontaneous).
- Hydrogen sulfide [extracellular space] <-> Hydrogen sulfide [cytosol]. H2St, spontaneous (no gene).
- H+ [extracellular space] + Potassium [extracellular space] -> H+ [cytosol] + Potassium [cytosol]. Potassium reversible transport  via proton symport, encoded by WP_054658176.1.
- H+ [extracellular space] + L-Lactate [extracellular space] <-> H+ [cytosol] + L-Lactate [cytosol]. L lactate reversible transport via proton symport, no gene assigned.
- 2 H+ [extracellular space] + L-Malate [extracellular space] -> 2 H+ [cytosol] + L-Malate [cytosol]. Malate transport via proton symport (2 H), encoded by WP_054659707.1.
- Sodium [cytosol] + H+ [extracellular space] -> H+ [cytosol] + Sodium [extracellular space]. Sodium proton antiporter  HNA is 11, encoded by WP_054660110.1 or WP_054660112.1 or WP_054660114.1.
- Ammonium [extracellular space] <-> Ammonium [cytosol]. Ammonia reversible transport, spontaneous (no gene).
- Nitric oxide [extracellular space] <-> Nitric oxide [cytosol]. NO transport (diffusion), no gene assigned.
- O2 [extracellular space] <-> O2 [cytosol]. O2 transport  diffusion, spontaneous (no gene).
- Ornithine [extracellular space] <-> Ornithine [cytosol]. Ornithine transport via diffusion, encoded by WP_054660748.1.
- H+ [extracellular space] + Phosphate [extracellular space] <-> H+ [cytosol] + Phosphate [cytosol]. Phosphate reversible transport via symport, encoded by WP_054656796.1.
- Sodium [extracellular space] + L-Serine [extracellular space] -> Sodium [cytosol] + L-Serine [cytosol]. L-serine via sodium symport, encoded by WP_054660877.1.
- 2 Sodium [extracellular space] + Sulfate [extracellular space] -> 2 Sodium [cytosol] + Sulfate [cytosol]. SO4t4 2, encoded by WP_054658522.1.
- Spermidine [cytosol] + H+ [extracellular space] -> H+ [cytosol] + Spermidine [extracellular space]. Spermidine transport out via proton antiport, no gene assigned.
- 2 H+ [extracellular space] + Succinate [extracellular space] -> 2 H+ [cytosol] + Succinate [cytosol]. Succinate transport via proton symport (2 H), encoded by WP_054659707.1.
- H+ [extracellular space] + Succinate [extracellular space] <-> H+ [cytosol] + Succinate [cytosol]. Succinate transport via proton symport, no gene assigned.
- Sodium [extracellular space] + L-Threonine [extracellular space] -> Sodium [cytosol] + L-Threonine [cytosol]. L-threonine  via sodium symport, encoded by WP_054660877.1.
- Uracil [extracellular space] <-> Uracil [cytosol]. Uracil transport via facilated diffusion, no gene assigned.
- Urea [extracellular space] <-> Urea [cytosol]. Urea transport via facilitate diffusion, no gene assigned.
- H+ [extracellular space] + Uridine [extracellular space] -> H+ [cytosol] + Uridine [cytosol]. Uridine transport in via proton symport, encoded by WP_054658076.1.
- Xanthine [extracellular space] <-> Xanthine [cytosol]. Xanthine reversible transport, no gene assigned.